Organism: Gardnerella greenwoodii. Proteins placed by automatic annotation (unreviewed entries).

Sub-pathway: (S)-dihydroorotate from bicarbonate
Step 1 of 3: carbamoyl-phosphate synthase (glutamine-hydrolyzing) (EC 6.3.5.5); glutaminase (EC 3.5.1.2). Genes: carA (CJ216_01425, A0A2N6RXG0)
  hydrogencarbonate + L-glutamine + 2 ATP + H2O = carbamoyl phosphate + L-glutamate + 2 ADP + phosphate + 2 H(+) [RHEA:18633]
  L-glutamine + H2O = L-glutamate + NH4(+) [RHEA:15889]
Step 1 of 3: carbamoyl-phosphate synthase (glutamine-hydrolyzing) (EC 6.3.5.5); carbamoyl-phosphate synthase (ammonia) (EC 6.3.4.16). Genes: carB (CJ216_01430, A0A2N6RXF1)
  hydrogencarbonate + L-glutamine + 2 ATP + H2O = carbamoyl phosphate + L-glutamate + 2 ADP + phosphate + 2 H(+) [RHEA:18633]
  hydrogencarbonate + NH4(+) + 2 ATP = carbamoyl phosphate + 2 ADP + phosphate + 2 H(+) [RHEA:18029]
Step 2 of 3: aspartate carbamoyltransferase (EC 2.1.3.2). Genes: pyrB (CJ216_01385, A0A2N6RXI2)
  carbamoyl phosphate + L-aspartate = N-carbamoyl-L-aspartate + phosphate + H(+) [RHEA:20013]

Sub-pathway: UMP from orotate
Step 1 of 2: orotate phosphoribosyltransferase (EC 2.4.2.10). Genes: pyrE (CJ216_01410, A0A2N6RXP4)
  orotidine 5'-phosphate + diphosphate = orotate + 5-phospho-alpha-D-ribose 1-diphosphate [RHEA:10380]
Step 2 of 2: orotidine-5'-phosphate decarboxylase (EC 4.1.1.23). Genes: pyrF (CJ216_01395, A0A2N6RXF0), pyrF (CJ216_01435, A0A2N6RXJ8)
  orotidine 5'-phosphate + H(+) = UMP + CO2 [RHEA:11596]

Not placed at a step:
Member. Genes: pyrD (CJ216_01405, A0A2N6RXK8)
  (S)-dihydroorotate + A = orotate + AH2 [RHEA:18073]

Pathway: UMP biosynthesis via de novo pathway (pyrimidine metabolism) in Gardnerella greenwoodii.
